One subsystem of EMBL GEMs Pelistega indica HM 7, a genome-scale metabolic model of Pelistega indica HM 7: 3 reactions and 3 genes.
The model file names no subsystems; reactions are grouped by the subsystem or pathway that their identifiers have in BiGG, VMH, KEGG or MetaCyc, so a group may be only a fragment of its pathway.

reaction | equation | compartment | EC | gene rule | PMID
HSDx | L-Homoserine + Nicotinamide adenine dinucleotide ⇌ L-Aspartate 4-semialdehyde + H+ + Nicotinamide adenine dinucleotide - reduced | cytosol | 1.1.1.3 | WP_023949056.1 | -
L-allo-Threonine Aldolase | L-Allo-threonine → Acetaldehyde + Glycine | cytosol | 4.1.2.5 | WP_023953347.1 or WP_031274573.1 | -
Threonine aldolase | L-Threonine → Acetaldehyde + Glycine | cytosol | 4.1.2.5 | WP_023953347.1 or WP_031274573.1 | -

Genes: WP_023949056.1, WP_023953347.1, WP_031274573.1

Subsystem: Glycine, serine, alanine, and threonine metabolism